Pathway: Cysteine and methionine metabolism - Jannaschia sp. CCS1
KEGG pathway jan00270
Organism: Jannaschia sp. CCS1 (Prokaryotes > Bacteria > Alphaproteobacteria > Jannaschia)
The steps and any description are KEGG's general ones. This genome's genes are matched to them by orthology.
Class: Metabolism > Amino acid metabolism

Cysteine and methionine are sulfur-containing amino acids. Cysteine is synthesized from serine through different pathways in different organism groups. In bacteria and plants, cysteine is converted from serine (via acetylserine) by transfer of hydrogen sulfide. In animals, methionine-derived homocysteine is used as sulfur source and its condensation product with serine (cystathionine) is converted to cysteine. Cysteine is metabolized to pyruvate in multiple routes. Methionine is an essential amino acid, which animals cannot synthesize. In bacteria and plants, methionine is synthesized from aspartate. S-Adenosylmethionine (SAM), synthesized from methionine and ATP, is a methyl group donor in many important transfer reactions including DNA methylation for regulation of gene expression. SAM may also be used to regenerate methionine in the methionine salvage pathway.

Cysteine biosynthesis, serine => cysteine (module M00021, complete in this genome)
(1) L-Serine <=> O-Acetyl-L-serine. L-Serine + Acetyl-CoA <=> O-Acetyl-L-serine + CoA (R00586, EC 2.3.1.30). Catalysed by serine O-acetyltransferase: Jann_1648.
(2) O-Acetyl-L-serine + Hydrogen sulfide => L-Cysteine. O-Acetyl-L-serine + Hydrogen sulfide <=> L-Cysteine + Acetate (R00897, EC 2.5.1.47). Catalysed by cysteine synthase: Jann_1993.

Methionine biosynthesis, aspartate => homoserine => methionine (module M00017, partly present)
(1) L-Aspartate => 4-Phospho-L-aspartate. ATP + L-Aspartate <=> ADP + 4-Phospho-L-aspartate (R00480, EC 2.7.2.4). Catalysed by aspartate kinase: Jann_3191.
(2) 4-Phospho-L-aspartate => L-Aspartate 4-semialdehyde. L-Aspartate 4-semialdehyde + Orthophosphate + NADP+ <=> 4-Phospho-L-aspartate + NADPH + H+ (R02291, EC 1.2.1.11). Catalysed by aspartate-semialdehyde dehydrogenase: Jann_0114.
(3) L-Aspartate 4-semialdehyde <=> L-Homoserine. L-Homoserine + NAD+ <=> L-Aspartate 4-semialdehyde + NADH + H+ (R01773, EC 1.1.1.3). Catalysed by homoserine dehydrogenase: Jann_2998. Alternatively: L-Homoserine + NADP+ <=> L-Aspartate 4-semialdehyde + NADPH + H+ (R01775, EC 1.1.1.3). Catalysed by homoserine dehydrogenase: Jann_2998.
(4) L-Homoserine <=> O-Succinyl-L-homoserine. Succinyl-CoA + L-Homoserine <=> CoA + O-Succinyl-L-homoserine (R01777, EC 2.3.1.46). Catalysed by homoserine O-succinyltransferase/O-acetyltransferase: Jann_2351.
(5) O-Succinyl-L-homoserine => L-Cystathionine. Reaction R03260. No gene is listed for this step.
(6) From the product of step 3: L-Homoserine => O-Phospho-L-homoserine. Reaction R01771. No gene is listed for this step.
(7) O-Phospho-L-homoserine => L-Cystathionine. Reaction R13363. No gene is listed for this step.
(8) L-Cystathionine => L-Homocysteine. L-Cystathionine + H2O <=> L-Homocysteine + Ammonia + Pyruvate (R01286, EC 4.4.1.13). Catalysed by cysteine-S-conjugate beta-lyase: Jann_0465.
(9) L-Homocysteine => L-Methionine. 5-Methyltetrahydrofolate + L-Homocysteine <=> Tetrahydrofolate + L-Methionine (R00946, EC 2.1.1.13). Catalysed by 5-methyltetrahydrofolate--homocysteine methyltransferase: Jann_1976, Jann_2547. Alternatively: 5-Methyltetrahydropteroyltri-L-glutamate + L-Homocysteine <=> Tetrahydropteroyltri-L-glutamate + L-Methionine (R04405, EC 2.1.1.14). Catalysed by 5-methyltetrahydropteroyltriglutamate--homocysteine methyltransferase: Jann_1114.

Methionine degradation (module M00035, partly present)
(1) L-Methionine => S-Adenosyl-L-methionine. Orthophosphate + Diphosphate + S-Adenosyl-L-methionine <=> ATP + L-Methionine + H2O (R00177, EC 2.5.1.6). Catalysed by S-adenosylmethionine synthetase: Jann_0706.
(2) S-Adenosyl-L-methionine => S-Adenosyl-L-homocysteine. S-Adenosyl-L-methionine + DNA cytosine <=> S-Adenosyl-L-homocysteine + 5-Methylcytosine in DNA (R04858, EC 2.1.1.37). Catalysed by DNA (cytosine-5)-methyltransferase 1: Jann_2858, Jann_2889.
(3) S-Adenosyl-L-homocysteine => L-Homocysteine. S-Adenosyl-L-homocysteine + H2O <=> Adenosine + L-Homocysteine (R00192, EC 3.13.2.1). Catalysed by adenosylhomocysteinase: Jann_1579, Jann_1580, Jann_4074.
(4) L-Serine + L-Homocysteine => L-Cystathionine. Reaction R01290. No gene is listed for this step.

Further reactions
S-Adenosyl-L-methionine => S-Adenosylmethioninamine. S-Adenosyl-L-methionine + H+ <=> S-Adenosylmethioninamine + CO2 (R00178, EC 4.1.1.50). Catalysed by S-adenosylmethionine decarboxylase: Jann_2428.
S-Adenosylmethioninamine => 5'-Methylthioadenosine. S-Adenosylmethioninamine + Putrescine <=> 5'-Methylthioadenosine + Spermidine (R01920, EC 2.5.1.16). Catalysed by spermidine synthase: Jann_0855.
5'-Methylthioadenosine => S-Methyl-5-thio-D-ribose 1-phosphate. 5'-Methylthioadenosine + Orthophosphate <=> Adenine + S-Methyl-5-thio-D-ribose 1-phosphate (R01402, EC 2.4.2.28). Catalysed by 5'-methylthioadenosine phosphorylase: Jann_3207; purine-nucleoside/S-methyl-5'-thioadenosine phosphorylase / adenosine deaminase: Jann_3335.
Methanethiol => L-Methionine. O-Acetyl-L-homoserine + Methanethiol <=> L-Methionine + Acetate (R00651, EC 2.5.1.49). Catalysed by O-acetylhomoserine (thiol)-lyase: Jann_2721.
5'-Methylthioadenosine => 5'-S-Methyl-5'-thioinosine. 5'-Methylthioadenosine + H2O <=> 5'-S-Methyl-5'-thioinosine + Ammonia (R09660, EC 3.5.4.31). Catalysed by 5-methylthioadenosine/S-adenosylhomocysteine deaminase: Jann_3238.
S-Adenosyl-L-methionine => N-Acyl-L-homoserine lactone + 5'-Methylthioadenosine. Acyl-[acyl-carrier protein] + S-Adenosyl-L-methionine <=> Acyl-carrier protein + 5'-Methylthioadenosine + N-Acyl-L-homoserine lactone (R08940, EC 2.3.1.184). Catalysed by acyl homoserine lactone synthase: Jann_0620.
S-Inosyl-L-homocysteine => S-Adenosyl-L-homocysteine. S-Adenosyl-L-homocysteine + H2O <=> S-Inosyl-L-homocysteine + Ammonia (R00193, EC 3.5.4.28). Catalysed by 5-methylthioadenosine/S-adenosylhomocysteine deaminase: Jann_3238.
L-Homoserine => O-Acetyl-L-homoserine. Acetyl-CoA + L-Homoserine <=> CoA + O-Acetyl-L-homoserine (R01776, EC 2.3.1.31). Catalysed by homoserine O-succinyltransferase/O-acetyltransferase: Jann_2351.
O-Acetyl-L-homoserine => L-Homocysteine. O-Acetyl-L-homoserine + Hydrogen sulfide <=> L-Homocysteine + Acetate (R01287, EC 2.5.1.49). Catalysed by O-acetylhomoserine (thiol)-lyase: Jann_2721.
O-Acetyl-L-homoserine => L-Homocysteine. O-Acetyl-L-homoserine + Thiosulfate + Thioredoxin + H+ <=> L-Homocysteine + Sulfite + Thioredoxin disulfide + Acetate (R02026). Catalysed by O-acetylhomoserine (thiol)-lyase: Jann_2721.
2-Oxobutanoate <=> (S)-2-Aminobutanoate. (S)-2-Aminobutanoate + 2-Oxoglutarate <=> 2-Oxobutanoate + L-Glutamate (R10991, EC 2.6.1.42). Catalysed by branched-chain amino acid aminotransferase: Jann_0094, Jann_0868, Jann_1122, Jann_2852.
(S)-2-Aminobutanoate => gamma-L-Glutamyl-L-2-aminobutyrate. ATP + L-Glutamate + (S)-2-Aminobutanoate <=> ADP + Orthophosphate + gamma-L-Glutamyl-L-2-aminobutyrate (R10993, EC 6.3.2.2). Catalysed by glutamate---cysteine ligase: Jann_3909.
O-Succinyl-L-homoserine => L-Homocysteine. O-Succinyl-L-homoserine + Hydrogen sulfide <=> L-Homocysteine + Succinate (R01288, EC 2.5.1.-). Catalysed by O-succinylhomoserine sulfhydrylase: Jann_1854.
L-Cysteine <=> Pyruvate. L-Cysteine + H2O <=> Hydrogen sulfide + Pyruvate + Ammonia (R00782, EC 4.4.1.13). Catalysed by cysteine-S-conjugate beta-lyase: Jann_0465.
3-Sulfino-L-alanine => 3-Sulfinylpyruvate. 3-Sulfino-L-alanine + 2-Oxoglutarate <=> 3-Sulfinylpyruvate + L-Glutamate (R02619, EC 2.6.1.1). Catalysed by aspartate aminotransferase: Jann_2654; aspartate aminotransferase: Jann_0028.
Mercaptopyruvate => Pyruvate. Mercaptopyruvate + Thioredoxin <=> Hydrogen sulfide + Pyruvate + Thioredoxin disulfide (R03105, EC 2.8.1.2). Catalysed by thiosulfate/3-mercaptopyruvate sulfurtransferase: Jann_0030.
L-Cysteine <=> Mercaptopyruvate. L-Cysteine + 2-Oxoglutarate <=> Mercaptopyruvate + Glutamate (R00896, EC 2.6.1.1). Catalysed by aspartate aminotransferase: Jann_2654; aspartate aminotransferase: Jann_0028.
L-Cysteate <=> 3-Sulfopyruvate. L-Cysteate + 2-Oxoglutarate <=> 3-Sulfopyruvate + L-Glutamate (R02433, EC 2.6.1.1). Catalysed by aspartate aminotransferase: Jann_2654; aspartate aminotransferase: Jann_0028.
D-Cysteine => Pyruvate. D-Cysteine + H2O <=> Hydrogen sulfide + Ammonia + Pyruvate (R01874, EC 4.4.1.15). Catalysed by D-cysteine desulfhydrase: Jann_2876.
L-Cystine => Thiocysteine. L-Cystine + H2O <=> Pyruvate + Ammonia + Thiocysteine (R02408, EC 4.4.1.13). Catalysed by cysteine-S-conjugate beta-lyase: Jann_0465.
L-Serine => Dehydroalanine. L-Serine <=> Dehydroalanine + H2O (R00590, EC 4.3.1.17). Catalysed by L-serine dehydratase: Jann_0316.
O-Phospho-L-serine <=> 3-Phosphonooxypyruvate. O-Phospho-L-serine + 2-Oxoglutarate <=> 3-Phosphonooxypyruvate + L-Glutamate (R04173, EC 2.6.1.52). Catalysed by phosphoserine aminotransferase: Jann_0260.
3-Phosphonooxypyruvate <=> 3-Phospho-D-glycerate. 3-Phospho-D-glycerate + NAD+ <=> 3-Phosphonooxypyruvate + NADH + H+ (R01513, EC 1.1.1.95). Catalysed by D-3-phosphoglycerate dehydrogenase / 2-oxoglutarate reductase: Jann_0261.
O-Phospho-L-serine => L-Cysteine. O-Phospho-L-serine + Hydrogen sulfide <=> L-Cysteine + Orthophosphate (R07274, EC 2.5.1.47). Catalysed by cysteine synthase: Jann_1993.
L-Methionine S-oxide => L-Methionine. L-Methionine + Thioredoxin disulfide + H2O <=> L-Methionine S-oxide + Thioredoxin (R02025, EC 1.8.4.14). Catalysed by L-methionine (R)-S-oxide reductase: Jann_4049.
(2R)-3-Sulfolactate <=> 3-Sulfopyruvate. (2R)-3-Sulfolactate + NAD+ <=> 3-Sulfopyruvate + NADH + H+ (R07136, EC 1.1.1.37). Catalysed by malate dehydrogenase: Jann_0818.
(2R)-3-Sulfolactate <=> 3-Sulfopyruvate. (2R)-3-Sulfolactate + NADP+ <=> 3-Sulfopyruvate + NADPH + H+ (R07137, EC 1.1.1.338). Catalysed by (2R)-3-sulfolactate dehydrogenase (NADP+): Jann_2141.

Compounds on the reference map, across all species
S-Adenosyl-L-methionine; S-Adenosyl-L-homocysteine; Pyruvate; L-Alanine; L-Aspartate; Glutathione; Sulfate; L-Serine; L-Methionine; Sulfite; L-Cysteine; 2-Oxobutanoate; L-Homocysteine; 5'-Methylthioadenosine; 3-Phospho-D-glycerate; L-Homoserine; Hydrogen sulfide; Methanethiol; L-Aspartate 4-semialdehyde; L-Cystine; L-Cysteate; 3-Sulfino-L-alanine; D-Cysteine; Mercaptopyruvate; O-Acetyl-L-serine; O-Phospho-L-serine; O-Acetyl-L-homoserine; O-Succinyl-L-homoserine; S-Adenosylmethioninamine; 4-Methylthio-2-oxobutanoic acid; 1-Aminocyclopropane-1-carboxylate; L-Homocystine; Thiocysteine; Dehydroalanine; L-Cystathionine; (S)-2-Aminobutanoate; L-Methionine S-oxide; 4-Phospho-L-aspartate; 5-Methylthio-D-ribose; N-Formylmethionine; 3-Phosphonooxypyruvate; S-Inosyl-L-homocysteine; S-Ribosyl-L-homocysteine; S-Methyl-5-thio-D-ribose 1-phosphate; S-Methyl-5-thio-D-ribulose 1-phosphate; Nicotianamine; Aminoacyl-L-methionine; S-Glutathionyl-L-cysteine; 3-Sulfinylpyruvate; 3-Sulfopyruvate; 3-Mercaptolactate; S-Sulfo-L-cysteine; Ethylene; 3-(Methylthio)propanoate; Sulfur dioxide; 1-Deoxy-D-xylulose 5-phosphate; HSO3-; (S)-3-Sulfolactate; (2R)-3-Sulfolactate; 1,2-Dihydroxy-5-(methylthio)pent-1-en-3-one; 2,3-Diketo-5-methylthiopentyl-1-phosphate; 2-Hydroxy-3-keto-5-methylthiopentenyl-1-phosphate; N-Acyl-L-homoserine lactone; 5'-S-Methyl-5'-thioinosine; gamma-L-Glutamyl-L-2-aminobutyrate; Ophthalmate; S-Methyl-1-thio-D-xylulose 5-phosphate

Modules complete in this genome
Cysteine biosynthesis, serine => cysteine (M00021)

Related pathways
Glycolysis / Gluconeogenesis; Alanine, aspartate and glutamate metabolism; Glycine, serine and threonine metabolism; Valine, leucine and isoleucine biosynthesis; Taurine and hypotaurine metabolism; Glutathione metabolism; Pyruvate metabolism; Propanoate metabolism; Pantothenate and CoA biosynthesis; Terpenoid backbone biosynthesis; Sulfur metabolism
